Coenzyme A biosynthesis in Psychrobacter nivimaris

Class: Cofactor biosynthesis. Proteins placed by automatic annotation (unreviewed entries).

Sub-pathway: CoA from (R)-pantothenate
Step 1 of 5: pantothenate kinase (EC 2.7.1.33). Genes: coaX (FQV37_2484, A0A6N7C142)
  (R)-pantothenate + ATP = (R)-4'-phosphopantothenate + ADP + H(+) [RHEA:16373]
Step 3 of 5: phosphopantothenoylcysteine decarboxylase (EC 4.1.1.36); phosphopantothenate--cysteine ligase (CTP) (EC 6.3.2.5). Genes: coaBC (FQV37_2068, A0A6N7BXD3)
  N-[(R)-4-phosphopantothenoyl]-L-cysteine + H(+) = (R)-4'-phosphopantetheine + CO2 [RHEA:16793]
  (R)-4'-phosphopantothenate + L-cysteine + CTP = N-[(R)-4-phosphopantothenoyl]-L-cysteine + CMP + diphosphate + H(+) [RHEA:19397]
Step 4 of 5: pantetheine-phosphate adenylyltransferase (EC 2.7.7.3). Genes: coaD (FQV37_182, A0A6N7C066)
  (R)-4'-phosphopantetheine + ATP + H(+) = 3'-dephospho-CoA + diphosphate [RHEA:19801]
Step 5 of 5: dephospho-CoA kinase (EC 2.7.1.24). Genes: coaE (FQV37_2786, A0A6N7C2H9)
  3'-dephospho-CoA + ATP = ADP + CoA + H(+) [RHEA:18245]
